Carbohydrate-active enzymes of one genome, by CAZy family (locus or protein name [GenBank protein]).
Glycoside Hydrolases (GH) in 63 proteins; GlycosylTransferases (GT) in 37 proteins; Polysaccharide Lyases (PL) in 1 proteins; Carbohydrate Esterases (CE) in 5 proteins; Carbohydrate-Binding Modules (CBM) in 13 proteins

GH1
  E0W79_14665 [QCQ08244.1]
  E0W79_08615 [QCQ07172.1]
  E0W79_18225 (AscB) [QCQ08855.1]
  E0W79_20695 [QCQ09299.1]
  E0W79_22075 [QCQ09555.1]
  E0W79_20785 [QCQ09316.1]
  E0W79_21665 [QCQ09480.1]
GH3
  E0W79_18185 (BglX) [QCQ08848.1]
  E0W79_10120 (NagZ) [QCQ07431.1]
GH4
  E0W79_02550 [QCQ06095.1]
  E0W79_13165 [QCQ07983.1]
  E0W79_10795 [QCQ07556.1]
  E0W79_11180 [QCQ07627.1]
  E0W79_01830 [QCQ05965.1]
  E0W79_26050 [QCQ10287.1]
  E0W79_26435 [QCQ10356.1]
GH5+CBM35
  E0W79_20790 [QCQ09317.1]
GH8
  E0W79_25320 (BcsZ) [QCQ10158.1]
  E0W79_25360 [QCQ10165.1]
GH13
  E0W79_17155 (AmyA) [QCQ08668.1]
  E0W79_02560 (TreC) [QCQ06097.1]
  E0W79_14010 [QCQ08127.1]
  E0W79_25610 [QCQ10211.1]
GH18
  E0W79_10580 [QCQ07519.1]
GH23
  E0W79_01510 [QCQ05903.1]
  E0W79_03625 (SltY) [QCQ06281.1]
  E0W79_16525 (EmtA) [QCQ08558.1]
  E0W79_11520 [QCQ07691.1]
  E0W79_06575 [QCQ06818.1]
  E0W79_19805 (MltF) [QCQ09142.1]
  E0W79_22415 (MltC) [QCQ10600.1]
GH23+CBM50+CBM50
  E0W79_04880 (MltD) [QCQ06511.1]
GH24
  E0W79_11420 [QCQ07673.1]
  E0W79_06450 [QCQ06795.1]
  E0W79_08860 [QCQ07215.1]
GH31
  E0W79_08645 [QCQ07176.1]
  E0W79_26060 (YicI) [QCQ10289.1]
GH32
  E0W79_06815 [QCQ06859.1]
  E0W79_21725 [QCQ10591.1]
GH33
  E0W79_12845 [QCQ07927.1]
GH36
  E0W79_00225 [QCQ05685.1]
GH37
  E0W79_16515 [QCQ08556.1]
  E0W79_25255 (TreF) [QCQ10146.1]
GH42
  E0W79_05995 [QCQ06718.1]
GH43
  E0W79_04275 [QCQ06405.1]
GH43+CBM91
  E0W79_02920 [QCQ06159.1]
  E0W79_22850 [QCQ09696.1]
GH53
  E0W79_05990 [QCQ06717.1]
GH77
  E0W79_24820 (MalQ) [QCQ10062.1]
GH78
  E0W79_14280 [QCQ08173.1]
  E0W79_13940 [QCQ08114.1]
GH102
  E0W79_21295 (MltA) [QCQ09412.1]
GH103
  E0W79_20610 (MltB) [QCQ09282.1]
GH104
  E0W79_20180 [QCQ09209.1]
GH105
  E0W79_16985 [QCQ08641.1]
GHnc
  E0W79_17370 [QCQ08703.1]
  E0W79_22675 [QCQ09665.1]
  E0W79_25605 [QCQ10210.1]
GT2
  E0W79_17855 [QCQ08788.1]
  E0W79_17870 [QCQ08791.1]
  E0W79_17775 [QCQ08773.1]
  E0W79_01885 (PgaC) [QCQ05976.1]
  E0W79_09905 (MdoH) [QCQ07396.1]
  E0W79_17765 [QCQ08772.1]
  E0W79_25820 [QCQ10247.1]
  E0W79_25380 (BcsA) [QCQ10169.1]
  E0W79_25135 (ArnC) [QCQ10123.1]
  E0W79_25330 (BcsA) [QCQ10625.1]
  E0W79_25830 [QCQ10249.1]
  E0W79_25740 [QCQ10234.1]
GT4
  E0W79_17865 [QCQ08790.1]
  E0W79_25810 [QCQ10245.1]
  E0W79_17770 [QCQ10568.1]
  E0W79_25815 [QCQ10246.1]
GT5
  E0W79_24875 (GlgA) [QCQ10073.1]
GT9
  E0W79_10470 [QCQ07497.1]
  E0W79_25760 (RfaF) [QCQ10238.1]
  E0W79_25765 (RfaC) [QCQ10239.1]
  E0W79_25805 (RfaQ) [QCQ10244.1]
  E0W79_25780 (fragment) [QCQ10241.1]
GT19
  E0W79_04725 (LpxB) [QCQ06488.1]
GT20
  E0W79_17000 (OtsA) [QCQ08644.1]
GT26
  E0W79_00715 (RffM) [QCQ05771.1]
GT28
  E0W79_04175 (MurG) [QCQ06385.1]
GT30
  E0W79_25825 [QCQ10248.1]
GT35
  E0W79_24870 [QCQ10072.1]
  E0W79_24825 (MalP) [QCQ10063.1]
GT51
  E0W79_04565 (MrcB) [QCQ06457.1]
  E0W79_19640 (PbpC) [QCQ09110.1]
  E0W79_24725 (MrcA) [QCQ10045.1]
  E0W79_23870 (MtgA) [QCQ09882.1]
GT56
  E0W79_00705 [QCQ05769.1]
GT73
  E0W79_25770 [QCQ10240.1]
GT83
  E0W79_25120 (ArnT) [QCQ10120.1]
GTnc
  E0W79_17840 [QCQ08785.1]
PL22
  E0W79_21750 [QCQ09496.1]
CE4
  E0W79_13725 (PuuE) [QCQ08078.1]
CE4+GH153
  E0W79_01890 (PgaB) [QCQ05977.1]
CE8
  E0W79_08295 [QCQ07115.1]
CE9
  E0W79_07845 (NagA) [QCQ07043.1]
CE11
  E0W79_04205 (LpxC) [QCQ06391.1]
CBM34+GH13
  E0W79_05545 (MalZ) [QCQ06631.1]
CBM41+CBM48+GH13
  E0W79_04545 (PulA) [QCQ06454.1]
CBM48+GH13
  E0W79_24890 (GlgB) [QCQ10076.1]
  E0W79_24885 (GlgX) [QCQ10075.1]
CBM50
  E0W79_16895 (MepM) [QCQ08623.1]
  E0W79_13380 (LysM) [QCQ08018.1]
  E0W79_20975 (NlpD) [QCQ09351.1]
  E0W79_22005 [QCQ09542.1]

This is Klebsiella pneumoniae CRKP I.